XMP biosynthesis via salvage pathway in Buttiauxella noackiae ATCC 51607

Class: Purine metabolism. Proteins placed by automatic annotation (unreviewed entries).

Sub-pathway: XMP from xanthine
Step 1 of 1: xanthine phosphoribosyltransferase (EC 2.4.2.22); hypoxanthine phosphoribosyltransferase (EC 2.4.2.8). Genes: gpt (M979_0037, A0A1B7I1D9)
  XMP + diphosphate = xanthine + 5-phospho-alpha-D-ribose 1-diphosphate [RHEA:10800]
  IMP + diphosphate = hypoxanthine + 5-phospho-alpha-D-ribose 1-diphosphate [RHEA:17973]
  GMP + diphosphate = guanine + 5-phospho-alpha-D-ribose 1-diphosphate [RHEA:25424]
